1-deoxy-D-xylulose 5-phosphate biosynthesis in Prevotella bivia DSM 20514

Class: Metabolic intermediate biosynthesis. Proteins placed by automatic annotation (unreviewed entries).

Sub-pathway: 1-deoxy-D-xylulose 5-phosphate from D-glyceraldehyde 3-phosphate and pyruvate
Step 1 of 1: 1-deoxy-D-xylulose-5-phosphate synthase (EC 2.2.1.7). Genes: dxs (PrebiDRAFT_1039, I4Z977)
  D-glyceraldehyde 3-phosphate + pyruvate + H(+) = 1-deoxy-D-xylulose 5-phosphate + CO2 [RHEA:12605]
